AGORA2 Prevotella timonensis 4401737: Reactions with no subsystem
Organism: Prevotella timonensis 4401737
1 reaction.

- 0.0030965 10-Formyltetrahydrofolate + 0.0030965 2-Demethylmenaquinone 8 + 0.0030965 5-Methyltetrahydrofolate + 0.0030965 acyl carrier protein + 0.025011 Peptidoglycan polymer (n subunits) + 0.0030965 Adenosylcobalamin + 0.42793 L-alanine + 0.0030965 S-Adenosyl-L-methionine + 0.2467 L-arginine + 0.20083 L-asparagine + 0.20083 L-aspartate + 40.1102 ATP + 0.0030965 calcium(2+) + 0.0030965 Chloride + 0.010648 cardiolipin (tetraoctadecanoyl, n-C18:0) + 0.010648 cardiolipin (14-methyl-hexadecanoyl, anteiso-C17) + 0.010648 cardiolipin (15-methyl-hexadecanoyl, iso-C17) + 0.0030965 Coenzyme A + 0.0030965 Co2+ + 0.025011 core oligosaccharide lipid A + 0.084104 CTP + 0.0030965 Cu2+ + 0.076146 L-cysteine + 0.018426 dATP + 0.013618 dCTP + 0.013618 dGTP + DNA replication + 0.02504 dTDP-L-rhamnose + 0.018426 dTTP + 0.0030965 Flavin adenine dinucleotide oxidized + 0.0030965 Fe2+ + 0.0030965 Fe3+ + 0.21909 L-glutamine + 0.21909 L-glutamate + 0.50987 Glycine + 0.0030965 Reduced glutathione + 0.13541 GTP + 35.5403 Water + 0.079264 L-histidine + 0.2418 L-isoleucine + 0.0030965 potassium + 0.02504 KDO(2)-lipid IV(A) with laurate + 0.37539 L-leucine + 0.28544 L-lysine + 0.1278 L-methionine + 0.0030965 magnesium + 0.0030965 Mn2+ + 0.0030965 Menaquinone 8 + 0.0030965 Nicotinamide adenine dinucleotide + 0.0030965 Nicotinamide adenine dinucleotide phosphate + 0.010648 phosphatidylethanolamine (dioctadecanoyl, n-C18:0) + 0.010648 Phosphatidylethanolamine (14-methyl-hexadecanoyl, anteiso-C17) + 0.010648 Phosphatidylethanolamine (15-methyl-hexadecanoyl, iso-C17) + 0.010648 Phosphatidylglycerol (dioctadecanoyl, n-C18:0) + 0.010648 Phosphatidylglycerol (14-methyl-hexadecanoyl, anteiso-C17) + 0.010648 Phosphatidylglycerol (15-methyl-hexadecanoyl, iso-C17) + 0.15452 L-phenylalanine + 0.0030965 Protoheme + 0.18435 L-proline + Protein biosynthesis + 0.0030965 Putrescine + 0.0030965 Pyridoxal 5-phosphate + 0.0030965 Ubiquinone-8 + 0.0030965 Riboflavin + RNA transcription + 0.17946 L-serine + 0.0030965 Siroheme + 0.0030965 sulfate + 0.0030965 Spermidine + 0.0030965 5,6,7,8-Tetrahydrofolate + 0.0030965 Thiamine diphosphate + 0.21107 L-threonine + 0.047202 L-tryptophan + 0.12068 L-tyrosine + 0.025011 Undecaprenyl diphosphate + 0.090832 UTP + 0.35223 L-valine + 0.0030965 Zinc => 0.025011 Peptidoglycan polymer (n-1 subunits) + 40 ADP + 0.0030965 apoprotein + Produced biomass + 0.0030965 Cobinamide + 0.0030965 5,6-Dimethylbenzimidazole + 40 proton + 39.9969 hydrogenphosphate + 0.48461 Diphosphate in the cytoplasm. biomass291, no gene assigned.